RNA processing > pre-mRNA splicing > intron-lariat-RNA degrading > intron-lariat-RNA degrading enzyme (DBR1)
Erigeron canadensis, MapMan bin assignment (PLAZA 5.0)

Identifier: 16.2.8.1
Parent bin: RNA processing > pre-mRNA splicing > intron-lariat-RNA degrading

Genes assigned to this bin (1):
- ECA246G1320
